Citrate cycle (TCA cycle) - Leucobacter muris
KEGG pathway leu00020
Organism: Leucobacter muris (Prokaryotes > Bacteria > Actinomycetota > Leucobacter)
Projected from a reference pathway through KEGG orthologs, so not all of it need apply to this organism.
Only part of this genome's gene assignments is listed here.
Class: Metabolism > Carbohydrate metabolism

## Citrate cycle, second carbon oxidation, 2-oxoglutarate => oxaloacetate (module M00011, complete in this genome)
(1) 2-Oxoglutarate + Enzyme N6-(lipoyl)lysine => [Dihydrolipoyllysine-residue succinyltransferase] S-succinyldihydrolipoyllysine. 2-Oxoglutarate + Thiamin diphosphate <=> 3-Carboxy-1-hydroxypropyl-ThPP + CO2 (R00621, EC 1.2.4.2). Catalysed by multifunctional 2-oxoglutarate metabolism enzyme: Leucomu_04595. Then: 3-Carboxy-1-hydroxypropyl-ThPP + Enzyme N6-(lipoyl)lysine <=> [Dihydrolipoyllysine-residue succinyltransferase] S-succinyldihydrolipoyllysine + Thiamin diphosphate (R03316, EC 1.2.4.2). Catalysed by multifunctional 2-oxoglutarate metabolism enzyme: Leucomu_04595. Alternatively: 2-Oxoglutarate + Enzyme N6-(lipoyl)lysine <=> [Dihydrolipoyllysine-residue succinyltransferase] S-succinyldihydrolipoyllysine + CO2 (R01700, EC 1.2.4.2). Catalysed by multifunctional 2-oxoglutarate metabolism enzyme: Leucomu_04595.
(2) [Dihydrolipoyllysine-residue succinyltransferase] S-succinyldihydrolipoyllysine <=> Succinyl-CoA + Enzyme N6-(dihydrolipoyl)lysine. Succinyl-CoA + Enzyme N6-(dihydrolipoyl)lysine <=> CoA + [Dihydrolipoyllysine-residue succinyltransferase] S-succinyldihydrolipoyllysine (R02570, EC 2.3.1.61). Catalysed by multifunctional 2-oxoglutarate metabolism enzyme: Leucomu_04595.
(3) Enzyme N6-(dihydrolipoyl)lysine <=> Enzyme N6-(lipoyl)lysine. Enzyme N6-(dihydrolipoyl)lysine + NAD+ <=> Enzyme N6-(lipoyl)lysine + NADH + H+ (R07618, EC 1.8.1.4). Catalysed by dihydrolipoyl dehydrogenase: lpdA (Leucomu_07700).
(4) Succinyl-CoA <=> Succinate. ATP + Succinate + CoA <=> ADP + Orthophosphate + Succinyl-CoA (R00405, EC 6.2.1.5). Catalysed by succinyl-CoA synthetase alpha subunit: sucD (Leucomu_04430).
(5) Succinate <=> Fumarate. Quinone + Succinate <=> Hydroquinone + Fumarate (R02164, EC 1.3.5.1). Catalysed by succinate dehydrogenase flavoprotein subunit: Leucomu_11025; succinate dehydrogenase iron-sulfur subunit: Leucomu_13720; succinate dehydrogenase cytochrome b subunit: sdhC (Leucomu_13735); succinate dehydrogenase membrane anchor subunit: Leucomu_13730.
(6) Fumarate <=> (S)-Malate. (S)-Malate <=> Fumarate + H2O (R01082, EC 4.2.1.2). Catalysed by fumarate hydratase, class II: Leucomu_03250.
(7) (S)-Malate <=> Oxaloacetate. (S)-Malate + NAD+ <=> Oxaloacetate + NADH + H+ (R00342, EC 1.1.1.37). Catalysed by malate dehydrogenase: Leucomu_05940.

## Citrate cycle, first carbon oxidation, oxaloacetate => 2-oxoglutarate (module M00010, complete in this genome)
(1) Oxaloacetate + Acetyl-CoA <=> Citrate. Reaction R00351.
(2) Citrate <=> Isocitrate. Citrate <=> cis-Aconitate + H2O (R01325, EC 4.2.1.3). Catalysed by aconitate hydratase A / 2-methylisocitrate dehydratase: acnA (Leucomu_07770). Then: Isocitrate <=> cis-Aconitate + H2O (R01900, EC 4.2.1.3). Catalysed by aconitate hydratase A / 2-methylisocitrate dehydratase: acnA. Alternatively: Citrate <=> Isocitrate (R01324, EC 4.2.1.3). Catalysed by aconitate hydratase A / 2-methylisocitrate dehydratase: acnA.
(3) Isocitrate => 2-Oxoglutarate. Isocitrate + NADP+ <=> Oxalosuccinate + NADPH + H+ (R01899, EC 1.1.1.42). Catalysed by isocitrate dehydrogenase: Leucomu_12140. Then: Oxalosuccinate <=> 2-Oxoglutarate + CO2 (R00268, EC 1.1.1.42). Catalysed by isocitrate dehydrogenase: Leucomu_12140. Alternatively: Isocitrate + NADP+ <=> 2-Oxoglutarate + CO2 + NADPH + H+ (R00267, EC 1.1.1.42). Catalysed by isocitrate dehydrogenase: Leucomu_12140.

## Pyruvate oxidation, pyruvate => acetyl-CoA (module M00307, complete in this genome)
(1) Pyruvate + Thiamin diphosphate => 2-(alpha-Hydroxyethyl)thiamine diphosphate. Pyruvate + Thiamin diphosphate <=> 2-(alpha-Hydroxyethyl)thiamine diphosphate + CO2 (R00014, EC 1.2.4.1). Catalysed by pyruvate dehydrogenase E1 component: aceE (Leucomu_07580).
(2) 2-(alpha-Hydroxyethyl)thiamine diphosphate + Enzyme N6-(lipoyl)lysine <=> [Dihydrolipoyllysine-residue acetyltransferase] S-acetyldihydrolipoyllysine + Thiamin diphosphate (R03270, EC 1.2.4.1). Catalysed by pyruvate dehydrogenase E1 component: aceE.
(3) [Dihydrolipoyllysine-residue acetyltransferase] S-acetyldihydrolipoyllysine <=> Acetyl-CoA + Enzyme N6-(dihydrolipoyl)lysine. Acetyl-CoA + Enzyme N6-(dihydrolipoyl)lysine <=> CoA + [Dihydrolipoyllysine-residue acetyltransferase] S-acetyldihydrolipoyllysine (R02569, EC 2.3.1.12). Catalysed by pyruvate dehydrogenase E2 component (dihydrolipoyllysine-residue acetyltransferase): sucB (Leucomu_07695).
- Alternative to steps 1-3: Pyruvate => Acetyl-CoA. Pyruvate + CoA + NAD+ <=> Acetyl-CoA + CO2 + NADH + H+ (R00209, EC 1.2.1.104). Catalysed by pyruvate dehydrogenase E1 component: aceE; dihydrolipoyl dehydrogenase: lpdA; pyruvate dehydrogenase E2 component (dihydrolipoyllysine-residue acetyltransferase): sucB.
(4) Enzyme N6-(dihydrolipoyl)lysine <=> Enzyme N6-(lipoyl)lysine. Reaction R07618 (lpdA), as in step 3 of module M00011.

## Modules complete in this genome
- Citrate cycle, first carbon oxidation, oxaloacetate => 2-oxoglutarate (M00010)
- Citrate cycle, second carbon oxidation, 2-oxoglutarate => oxaloacetate (M00011)
- Gluconeogenesis, oxaloacetate => fructose-6P (M00003)
- Pyruvate oxidation, pyruvate => acetyl-CoA (M00307)
- Methylcitrate cycle (M00982)
